# F7
Organism: Mus musculus (translated from human by orthology)
Identifier: P70375
Protein name: Coagulation factor VII

Regulation collected from pathway and interaction resources:
- F10 (Coagulation factor X) activates F7 [Cui2007, HPRD, SIGNOR, Wang; PMID 11560488, 12524220]
- F9 (Coagulation factor IX) activates F7 [Cui2007, HPRD, SIGNOR, Wang; PMID 2248955, 12524220]
- Ggcx (Vitamin K-dependent gamma-carboxylase) activates F7 [HPRD, SIGNOR; PMID 8647260, 31226734]
- F2 (Prothrombin) activates F7 [SIGNOR; PMID 29880919]
- Hnf4a (Hepatocyte nuclear factor 4-alpha) acts on F7 [SPIKE; PMID 8978290]
- Hpn activates F7 [HPRD, SIGNOR; PMID 7814421]
- Signalling regulators without a cited paper, each inhibits F7: Tfpi [Wang]
- Epas1 (Endothelial PAS domain-containing protein 1) induces transcription of F7 [ExTRI, HTRI, HTRIdb, DoRothEA confidence D; PMID 17018600, 22402494]
- Hnf4a (Hepatocyte nuclear factor 4-alpha) induces transcription of F7 [ExTRI, NTNU.Curated, PAZAR, DoRothEA confidence D; PMID 7559437, 8978290]
- Sp1 induces transcription of F7 [DoRothEA-A, ExTRI, HTRI, HTRIdb, TRRUST, DoRothEA confidence A; PMID 8618898, 9716591]
- Atf4 (Cyclic AMP-dependent transcription factor ATF-4) induces transcription of F7 [ExTRI, ReMap, TRRUST, DoRothEA confidence B; PMID 22848420]
- Binding partners, no direction known: F7 [HINT, HPRD, Lit-BM-17; PMID 10430872, 10544046, 10761907, 11470437, 12225752, 15504346, 15522303, 15607748, 15629154, 15632123, 15664864, 15913999, 16125385, 16213138, 16289811, 16412633, 16460932, 16487703, 16510984, 16621549, 16621574, 16757484, 17456045, 17505107, 18640965, 20045964, 23416003, 23478148, 23845220, 23927973, 24405333, 24900796, 25764119, 25881820, 26151189, 26694616, 27015008, 27612545, 28105277, 28460818, 31801825, 8598903, 9925787]